Organism: Fragaria vesca
Source: MapMan bin assignment (PLAZA 5.0)

Genes assigned to this bin (1):
- FvH4_1g30390

MapMan bin: Protein biosynthesis > ribosome biogenesis > rRNA biosynthesis > post-transcriptional rRNA modification > methylation > C/D small nucleolar ribonucleoprotein (snoRNP) rRNA methylation complex > auxiliary assembly component NUFIP
Identifier: 17.1.1.2.1.5.5
Parent bin: Protein biosynthesis > ribosome biogenesis > rRNA biosynthesis > post-transcriptional rRNA modification > methylation > C/D small nucleolar ribonucleoprotein (snoRNP) rRNA methylation complex
